# Glycosaminoglycan degradation - Anopheles marshallii
KEGG pathway amrs00531
Organism: Anopheles marshallii (Eukaryotes > Animals > Insects > Diptera)
Projected from a reference pathway through KEGG orthologs, so not all of it need apply to this organism.
Only part of this genome's gene assignments is listed here.
Class: Metabolism > Glycan biosynthesis and metabolism

Dermatan sulfate degradation (module M00076, complete in this genome):
Step 1: Dermatan sulfate => (GalNAc)2 (GlcA)1 (LIdoA)1 (S)3. Reaction R07820.
Step 2: (GalNAc)2 (GlcA)1 (LIdoA)1 (S)3 => (GalNAc)2 (GlcA)1 (LIdoA)1 (S)2. G13041 + H2O <=> G13042 + Sulfate (R07821, EC 3.1.6.13). Catalysed by iduronate 2-sulfatase: Ids (128712203).
Step 3: (GalNAc)2 (GlcA)1 (LIdoA)1 (S)2 => (GalNAc)2 (GlcA)1 (S)2. G13042 + H2O <=> G12336 + L-Iduronic acid (R07822, EC 3.2.1.76). Catalysed by L-iduronidase: 128708173.
Step 4: (GalNAc)2 (GlcA)1 (S)2 => (GalNAc)2 (GlcA)1 (S)1. G12336 + H2O <=> G13043 + Sulfate (R07823, EC 3.1.6.12). Catalysed by arylsulfatase B: 128719453.
Step 5: (GalNAc)2 (GlcA)1 (S)1 => DWA-2. G13043 + H2O <=> DWA-2 + N-Acetylgalactosamine (R07824, EC 3.2.1.35). Catalysed by hyaluronoglucosaminidase: 128709129.

Heparan sulfate degradation (module M00078, partly present):
Step 1: Heparan sulfate <=> (GlcA)2 (GlcN)1 (GlcNAc)1 (LIdoA)1 (S)4. Reaction R07811.
Step 2: (GlcA)2 (GlcN)1 (GlcNAc)1 (LIdoA)1 (S)4 => (GlcA)2 (GlcN)1 (GlcNAc)1 (LIdoA)1 (S)3. G13034 + H2O <=> G13035 + Sulfate (R07812, EC 3.1.6.13). Catalysed by iduronate 2-sulfatase: Ids.
Step 3: (GlcA)2 (GlcN)1 (GlcNAc)1 (LIdoA)1 (S)3 => (GlcA)2 (GlcN)1 (GlcNAc)1 (S)3. G13035 + H2O <=> G13036 + L-Iduronic acid (R07813, EC 3.2.1.76). Catalysed by L-iduronidase: 128708173.
Step 4: (GlcA)2 (GlcN)1 (GlcNAc)1 (S)3 => (GlcA)2 (GlcN)1 (GlcNAc)1 (S)2. G13036 + H2O <=> G13037 + Sulfate (R07814, EC 3.10.1.1). Catalysed by N-sulfoglucosamine sulfohydrolase: Sgsh (128708467).
Step 5: (GlcA)2 (GlcN)1 (GlcNAc)1 (S)2 => (GlcA)2 (GlcNAc)2 (S)2. Acetyl-CoA + G13037 <=> CoA + G13038 (R07815, EC 2.3.1.78). Catalysed by heparan-alpha-glucosaminide N-acetyltransferase: Hgsnat (128715977).
Step 6: (GlcA)2 (GlcNAc)2 (S)2 => (GlcA)2 (GlcNAc)1 (S)2. G13038 + H2O <=> G13039 + N-Acetyl-D-glucosamine (R07816, EC 3.2.1.50). Catalysed by alpha-N-acetylglucosaminidase: Naglu (128718391).
Step 7: (GlcA)2 (GlcNAc)1 (S)2 => (GlcA)2 (GlcNAc)1 (S)1. Reaction R07817.
Step 8: (GlcA)2 (GlcNAc)1 (S)1 => (GlcA)1 (GlcNAc)1 (S)1. G13040 + H2O <=> G09660 + D-Glucuronate (R07818, EC 3.2.1.31). Catalysed by beta-glucuronidase: 128709803.
Step 9: (GlcA)1 (GlcNAc)1 (S)1 => (GlcA)1 (GlcNAc)1. G09660 + H2O <=> G02632 + Sulfate (R07819, EC 3.1.6.14). Catalysed by N-acetylglucosamine-6-sulfatase: 128712065.

Further reactions:
(Gal)1 (GlcNAc)2 (S)2 => (Gal)1 (GlcNAc)2 (S)1. G13073 + H2O <=> G13074 + Sulfate (R07808, EC 3.1.6.14). Catalysed by N-acetylglucosamine-6-sulfatase: 128712065.
(GalNAc)2 (GlcA)1 (S)2 => DWA-2. G12336 + H2O <=> DWA-2 + N-Acetylgalactosamine 4-sulfate (R07825, EC 3.2.1.35). Catalysed by hyaluronoglucosaminidase: 128709129.
Hyaluronic acid => (GlcA)2 (GlcNAc)2. Hyaluronic acid + H2O <=> Hyaluronic acid + G00526 (R10905, EC 3.2.1.35). Catalysed by hyaluronoglucosaminidase: 128709129.
(GlcA)2 (GlcNAc)2 => (GlcA)1 (GlcNAc)2. G00526 + H2O <=> G00711 + D-Glucuronate (R10830, EC 3.2.1.31). Catalysed by beta-glucuronidase: 128709803.

Modules complete in this genome:
Dermatan sulfate degradation (M00076)
